Carbon fixation in photosynthetic organisms in Paraburkholderia fungorum
Subsystem of Paraburkholderia_fungorum_MAG_02__testmultiplegenomes_RAST_fbamodel_SEED_model (TheMEMOLab/SalmonMicrobialGenomeAtlas_SMGA), a genome-scale metabolic model of Paraburkholderia fungorum. It holds 4 reactions and 8 genes.
The model file names no subsystems; reactions are grouped by the subsystem or pathway that their identifiers have in BiGG, VMH, KEGG or MetaCyc, so a group may be only a fragment of its pathway.

reaction | equation | compartment | EC | gene rule | PMID
rxn01334_c0: Sedoheptulose 1,7-bisphosphate D-glyceraldehyde-3-phosphate-lyase | Sedoheptulose 1,7-bisphosphate ⇌ Glycerone-phosphate + D-Erythrose4-phosphate | cytosol_0 | 4.1.2.-, 4.1.2.13 | Paraburkholderia_fungorum_MAG_02__testmultiplegenomes.RAST.CDS.7945 or Paraburkholderia_fungorum_MAG_02__testmultiplegenomes.RAST.CDS.5640 | -
rxn00548_c0: D fructose 6 phosphate D erythrose 4 phosphate lyase adding phosphate acetyl phosphate forming | Phosphate + D-fructose-6-phosphate ⇌ H2O + Acetylphosphate + D-Erythrose4-phosphate | cytosol_0 | 4.1.2.22 | Paraburkholderia_fungorum_MAG_02__testmultiplegenomes.RAST.CDS.5629 | -
rxn00785_c0: D Fructose 6 phosphate D glyceraldehyde 3 phosphate glycolaldehyde transferase | D-fructose-6-phosphate + Glyceraldehyde3-phosphate ⇌ D-Xylulose5-phosphate + D-Erythrose4-phosphate | cytosol_0 | 2.2.1.1 | (Paraburkholderia_fungorum_MAG_02__testmultiplegenomes.RAST.CDS.7812 or Paraburkholderia_fungorum_MAG_02__testmultiplegenomes.RAST.CDS.5647) or Paraburkholderia_fungorum_MAG_02__testmultiplegenomes.RAST.CDS.7627 or Paraburkholderia_fungorum_MAG_02__testmultiplegenomes.RAST.CDS.7628 | -
rxn00018_c0: 3 phospho D glycerate carboxy lyase dimerizing D ribulose 1 5 bisphosphate forming | H2O + CO2 + D-Ribulose 1,5-bisphosphate ⇌ 2 H+ + 2 3-Phosphoglycerate | cytosol_0 | 4.1.1.39 | Paraburkholderia_fungorum_MAG_02__testmultiplegenomes.RAST.CDS.7562 | -